methylglyoxal degradation I

Organism: Trifolium pratense
Source: RedcloverCyc enzyme list, placed on PMN pathways by enzyme name (computationally predicted pathway/genome database)

Identifier: PWY-5386
Pathway class: Methylglyoxal Detoxification
Linked pathways: pyruvate -> pyruvate decarboxylation to acetyl CoA; methylglyoxal -> L-threonine degradation III (to methylglyoxal)
Evidence in the reference record: experimental

Summary (from the reference record of this pathway):
General Information: The glyoxalase system consists of two enzymes, lactoylglutathione lyase (glyoxalase I, EC 4.4.1.5) and hydroxyacylglutathione hydrolase (glyoxalase II, EC 3.1.2.6) that act coordinately to convert a variety of α-keto aldehydes into hydroxyacids in the presence of glutathione. Glyoxalase I, a Zn(II) or Ni(II) metalloprotein, is capable of forming (2-hydroxyacyl)-glutathione from a variety of α-ketoaldehydes in the presence of glutathione. These glutathione thiolesters are then hydrolyzed by glyoxalase II to form free hydroxyacids and simultaneously regenerate glutathione. The glyoxalase system has been found in all organisms studied to date; however, its exact role in the cell has still not been clearly defined. Although glyoxalase I and II can utilize a number of 2-oxoaldehydes, the primary physiological substrate of the glyoxalase system appears to be methylglyoxal (MG), a cytotoxic compound formed primarily as a byproduct of carbohydrate and lipid metabolism [PMID 2021650, 7213621, 8805566]. MG is both mutagenic and cytotoxic: it reacts with DNA to form modified guanylate residues and interstrand crosslinks; MG also reacts with proteins to form glycosylamine derivatives of arginine and lysine and hemithioacetals with cysteines. Therefore it has been postulated that one of the main roles of the glyoxalase system is the glutathione-based detoxification of MG.

Reactions in order:
1. methylglyoxal + glutathione => (R)-S-lactoylglutathione (EC 4.4.1.5; GLYOXI-RXN)
   enzyme: glyoxalase I, encoded by TP57577_TGAC_V2_GENE20800, TP57577_TGAC_V2_GENE37905, TP57577_TGAC_V2_GENE38007, TP57577_TGAC_V2_GENE14291, TP57577_TGAC_V2_GENE28830, TP57577_TGAC_V2_GENE2382, TP57577_TGAC_V2_GENE21457, TP57577_TGAC_V2_GENE6148, TP57577_TGAC_V2_GENE1354, TP57577_TGAC_V2_GENE23452, TP57577_TGAC_V2_GENE10685, TP57577_TGAC_V2_GENE13447
   follows step 2
2. (R)-S-lactoylglutathione + H2O => H+ + glutathione + (R)-lactate (EC 3.1.2.6; GLYOXII-RXN)
   enzyme: Hydroxyacylglutathione hydrolase, encoded by TP57577_TGAC_V2_GENE33926, TP57577_TGAC_V2_GENE18862, TP57577_TGAC_V2_GENE34225
3. a ubiquinone + (R)-lactate [in] => a ubiquinol + pyruvate [in] (EC 1.1.5.12; DLACTDEHYDROGFAD-RXN; location: inner membrane (sensu Gram-negative Bacteria))
   enzyme: D-lactate dehydrogenase (quionone), encoded by TP57577_TGAC_V2_GENE14418, TP57577_TGAC_V2_GENE14400

Genes (17): TP57577_TGAC_V2_GENE20800, TP57577_TGAC_V2_GENE37905, TP57577_TGAC_V2_GENE38007, TP57577_TGAC_V2_GENE14291, TP57577_TGAC_V2_GENE28830, TP57577_TGAC_V2_GENE2382, TP57577_TGAC_V2_GENE21457, TP57577_TGAC_V2_GENE6148, TP57577_TGAC_V2_GENE1354, TP57577_TGAC_V2_GENE23452, TP57577_TGAC_V2_GENE10685, TP57577_TGAC_V2_GENE13447, TP57577_TGAC_V2_GENE33926, TP57577_TGAC_V2_GENE18862, TP57577_TGAC_V2_GENE34225, TP57577_TGAC_V2_GENE14418, TP57577_TGAC_V2_GENE14400
